Organism: Thiocapsa marina 5811. Proteins placed by automatic annotation (unreviewed entries).

Other members. Genes: ThimaDRAFT_0417 (F9U666), ThimaDRAFT_0447 (F9U696), ThimaDRAFT_4856 (F9UIV3), ThimaDRAFT_4861 (F9UIV8)

Pathway: UDP-alpha-D-xylose biosynthesis (nucleotide-sugar biosynthesis) in Thiocapsa marina 5811.
